Organism: Sulfurisphaera tokodaii str. 7. Proteins placed by automatic annotation (unreviewed entries).

Other members. Genes: ST2305 (STK_23050, F9VPD3)

Pathway: acetoin degradation (ketone degradation) in Sulfurisphaera tokodaii str. 7.
